# Nucleotide metabolism > purines > extracellular ATP

Organism: Asparagus officinalis
Source: MapMan bin assignment (PLAZA 5.0)

Nucleotide metabolism > purines > extracellular ATP > ATP exporter (ANT1) (1):
evm.TU.AsparagusV1_08.509.V1.1

Nucleotide metabolism > purines > extracellular ATP > apyrase (APY) (2):
- evm.TU.AsparagusV1_03.35.V1.1
- evm.TU.AsparagusV1_07.3531.V1.1

Nucleotide metabolism > purines > extracellular ATP > adenosine proton symporter (ENT3) (3):
- evm.TU.AsparagusV1_03.869.V1.1
- evm.TU.AsparagusV1_07.3930.V1.1
- evm.TU.AsparagusV1_03.877.V1.1

Nucleotide metabolism > purines > extracellular ATP > nucleoside hydrolase (NSH3) (2):
evm.TU.AsparagusV1_07.933.V1.1, evm.TU.AsparagusV1_05.949.V1.1

Identifier: 6.1.6
Parent bin: Nucleotide metabolism > purines
Child terms with annotated genes: Nucleotide metabolism > purines > extracellular ATP > ATP exporter (ANT1) (1); Nucleotide metabolism > purines > extracellular ATP > apyrase (APY) (2); Nucleotide metabolism > purines > extracellular ATP > adenosine proton symporter (ENT3) (3); Nucleotide metabolism > purines > extracellular ATP > nucleoside hydrolase (NSH3) (2)
